MapMan bin: Photosynthesis > calvin cycle > ribulose-1,5-bisphosphat carboxylase/oxygenase (RuBisCo) activity > RuBisCo regulation > xylulose-1,5-bisphosphate phosphatase (CbbY)
Species: Glycine max
Database: MapMan bin assignment (PLAZA 5.0)
Identifier: 1.2.1.3.3
Parent bin: Photosynthesis > calvin cycle > ribulose-1,5-bisphosphat carboxylase/oxygenase (RuBisCo) activity > RuBisCo regulation

Genes assigned to this bin (2):
- LOC100786021 (CBBY-like protein)
- LOC100816266 (CBBY-like protein)
